Glyoxylate and dicarboxylate metabolism in Brucella abortus (strain 2308)
Subsystem of Path2Models BMID000000141709, a genome-scale metabolic model of Brucella abortus (strain 2308). It holds 29 reactions and 55 genes.
The model assigns no subsystems; reactions are grouped by the KEGG pathway of their KEGG reaction, so a group may be only a fragment of its pathway. Arrows are two-way because the pipeline did not curate directions.

reaction | equation | compartment | EC | gene rule | PMID
isocitrate hydro-lyase (cis-aconitate-forming) | H2O + cis-aconitate(3-) <-> isocitrate(3-) | intracellular | 4.2.1.3 | BAB1_0090 | -
isocitrate glyoxylate-lyase (succinate-forming) | isocitrate(3-) <-> succinate(2-) + glyoxylate | intracellular | 4.1.3.1 | BAB1_1631 | -
acetyl-CoA:glyoxylate C-acetyltransferase (thioester-hydrolysing, carboxymethyl-forming) | H2O + acetyl-CoA(4-) + glyoxylate <-> H(+) + CoA + (S)-malate | intracellular | 2.3.3.9, 4.1.3.2 | BAB1_1663 or MetaCyc_GJOQ_1705_MONOMER | -
(S)-malate:NAD+ oxidoreductase | H(+) + NADH(2-) + oxaloacetate <-> NAD(+) + (S)-malate | intracellular | 1.1.1.299, 1.1.1.37, 1.1.1.38 | BAB1_1927 or MetaCyc_GJOQ_3213_MONOMER or MetaCyc_GJOQ_1978_MONOMER | -
(S)-Malate:CoA ligase (ADP-forming) | CoA + ATP + (S)-malate <-> (S)-malyl-CoA + ADP + phosphate | intracellular | 6.2.1.9 | MetaCyc_GJOQ_1977_MONOMER | -
(3S)-3-carboxy-3-hydroxypropanoyl-CoA glyoxylate-lyase (acetyl-CoA-forming) | acetyl-CoA(4-) + glyoxylate <-> (S)-malyl-CoA | intracellular | 4.1.3.24 | - | -
D-Glycerate:NAD+ 2-oxidoreductase | H(+) + NADH(2-) + 3-hydroxypyruvate <-> D-glycerate + NAD(+) | intracellular | 1.1.1.26, 1.1.1.29, 1.1.1.79, 1.1.1.81 | BAB1_0005 or BAB1_0384 | -
D-Glycerate:NADP+ 2-oxidoreductase | H(+) + 3-hydroxypyruvate + NADPH <-> D-glycerate + NADP(+) | intracellular | 1.1.1.79, 1.1.1.81, 1.1.1.92 | BAB1_0005 or BAB1_0384 or MetaCyc_GJOQ_391_MONOMER | -
glycolate:NADP+ oxidoreductase | H(+) + NADPH + glyoxylate <-> glycolate + NADP(+) | intracellular | 1.1.1.26, 1.1.1.79 | BAB1_0005 or BAB2_0174 or BAB2_0175 or BAB2_0176 | -
Glycolate:oxygen 2-oxidoreductase | hydrogen peroxide + glyoxylate <-> glycolate + dioxygen | intracellular | 1.1.3.-, 1.1.3.15 | BAB2_0174 or BAB2_0175 or BAB2_0176 or BAB1_0005 | -
2-Phosphoglycolate phosphohydrolase | H2O + 2-phosphonatoglycolate(3-) <-> glycolate + phosphate | intracellular | 3.1.3.18 | BAB1_0318 or BAB1_1021 or BAB1_1027 or MetaCyc_GJOQ_3243_MONOMER or MetaCyc_GJOQ_325_MONOMER or MetaCyc_GJOQ_1040_MONOMER or MetaCyc_GJOQ_1046_MONOMER | -
Glycolate:NAD+ oxidoreductase | H(+) + NADH(2-) + glyoxylate <-> glycolate + NAD(+) | intracellular | 1.1.1.26, 1.1.1.29, 1.1.1.79 | BAB1_0005 or BAB2_0174 or BAB2_0175 or BAB2_0176 | -
glycolate:acceptor 2-oxidoreductase | AH2 + glyoxylate <-> glycolate + an oxidized electron acceptor | intracellular | 1.1.99.14 | BAB1_0005 or BAB2_0174 or BAB2_0175 or BAB2_0176 | -
glycine synthase | glycine + (6S)-5,6,7,8-tetrahydrofolate + NAD(+) <-> NADH(2-) + CO(2) + NH4(+) + (6R)-5,10-methylenetetrahydrofolate | intracellular | 1.4.4.2, 1.8.1.4, 2.1.2.10 | BAB2_0514 or BAB2_0513 or MetaCyc_GJOQ_2762_MONOMER | -
5,10-Methylenetetrahydrofolate:glycine hydroxymethyltransferase | (6R)-5,10-methylenetetrahydrofolate + H2O + glycine <-> L-serine + (6S)-5,6,7,8-tetrahydrofolate | intracellular | 2.1.2.1 | BAB1_0787 or BAB2_0513 or MetaCyc_GJOQ_798_MONOMER | -
L-Serine:glyoxylate aminotransferase | L-serine + glyoxylate <-> glycine + 3-hydroxypyruvate | intracellular | 2.6.1.45 | BAB1_0787 | -
hydroxypyruvate aldose-ketose-isomerase | 3-hydroxypyruvate <-> 2-hydroxy-3-oxopropanoate | intracellular | 5.3.1.22 | BAB2_0144 or MetaCyc_GJOQ_2387_MONOMER | -
10-Formyltetrahydrofolate amidohydrolase | H2O + 10-formyltetrahydrofolate(2-) <-> H(+) + formate + (6S)-5,6,7,8-tetrahydrofolate | intracellular | 3.5.1.10 | BAB2_0326 or MetaCyc_GJOQ_2569_MONOMER | -
N-Formyl-L-glutamate amidohydrolase | formate + L-glutamate <-> N-formyl-L-glutamate(2-) + H2O | intracellular | 3.5.1.68 | MetaCyc_GJOQ_2286_MONOMER or MetaCyc_GJOQ_2754_MONOMER or MetaCyc_GJOQ_1806_MONOMER | -
L-Glutamate:ammonia ligase (ADP-forming) | H(+) + L-glutamine zwitterion + ADP + phosphate <-> NH4(+) + ATP + L-glutamate | intracellular | 6.3.1.2 | BAB1_1023 or BAB2_0471 or BAB2_0507 or BAB2_0863 or MetaCyc_GJOQ_2716_MONOMER or MetaCyc_GJOQ_2753_MONOMER or MetaCyc_GJOQ_1042_MONOMER | -
hydrogen-peroxide:hydrogen-peroxide oxidoreductase | 2 H2O + dioxygen <-> 2 hydrogen peroxide | intracellular | 1.11.1.21, 1.11.1.6 | BAB2_0848 or MetaCyc_GJOQ_3100_MONOMER | -
4-hydroxy-2-oxoglutarate glyoxylate-lyase (pyruvate-forming) | pyruvate + glyoxylate <-> 4-hydroxy-2-oxoglutarate(2-) | intracellular | 4.1.1.3, 4.1.2.14, 4.1.3.16 | BAB2_0083 | -
citrate hydro-lyase (cis-aconitate-forming) | H2O + cis-aconitate(3-) <-> citrate | intracellular | 4.2.1.3, 4.2.1.4 | BAB1_0090 or MetaCyc_GJOQ_92_MONOMER | -
acetyl-CoA:oxaloacetate C-acetyltransferase (thioester-hydrolysing) | H2O + acetyl-CoA(4-) + oxaloacetate <-> H(+) + CoA + citrate | intracellular | 2.3.3.1, 2.3.3.3, 4.1.3.7 | BAB1_1170 or BAB2_0164 or BAB2_0355 or MetaCyc_GJOQ_1192_MONOMER | -
Acetyl-CoA:acetyl-CoA C-acetyltransferase | CoA + acetoacetyl-CoA(4-) <-> 2 acetyl-CoA(4-) | intracellular | 2.3.1.16, 2.3.1.9 | BAB1_1783 or BAB2_0443 or BAB2_0790 | -
(R)-Methylmalonyl-CoA CoA-carbonylmutase | succinyl-CoA(5-) <-> (R)-methylmalonyl-CoA(5-) | intracellular | 5.4.99.2 | BAB1_1212 | -
Methylmalonyl-CoA epimerase | (R)-methylmalonyl-CoA(5-) <-> (S)-methylmalonyl-CoA(5-) | intracellular | 5.1.99.1 | BAB1_0838 | -
Propanoyl-CoA:carbon-dioxide ligase (ADP-forming) | H(+) + (S)-methylmalonyl-CoA(5-) + ADP + phosphate <-> ATP + bicarbonate + propionyl-CoA(4-) | intracellular | 6.4.1.3 | BAB1_1210 or BAB1_1211 | -
(2S)-ethylmalonyl-CoA epimerase | (2S)-ethylmalonyl-CoA <-> (S)-ethylmalonyl-CoA | intracellular | 5.1.99.1 | BAB1_0838 | -

Genes: BAB1_0090, MetaCyc_GJOQ_92_MONOMER, BAB1_1170, BAB2_0164, BAB2_0355, MetaCyc_GJOQ_1192_MONOMER, BAB1_1927, MetaCyc_GJOQ_3213_MONOMER, MetaCyc_GJOQ_1978_MONOMER, BAB1_1783, BAB2_0443, BAB2_0790, BAB1_1023, BAB2_0471, BAB2_0507, BAB2_0863, MetaCyc_GJOQ_2716_MONOMER, MetaCyc_GJOQ_2753_MONOMER, MetaCyc_GJOQ_1042_MONOMER, BAB1_0787, BAB2_0513, MetaCyc_GJOQ_798_MONOMER, BAB1_0005, BAB1_0384, MetaCyc_GJOQ_391_MONOMER, BAB1_1212, BAB1_0838, BAB1_1210, BAB1_1211, BAB1_1663, MetaCyc_GJOQ_1705_MONOMER, BAB2_0144, MetaCyc_GJOQ_2387_MONOMER, BAB2_0083, BAB1_1631, BAB2_0326, MetaCyc_GJOQ_2569_MONOMER, BAB2_0174, BAB2_0175, BAB2_0176, BAB1_0318, BAB1_1021, BAB1_1027, MetaCyc_GJOQ_3243_MONOMER, MetaCyc_GJOQ_325_MONOMER, MetaCyc_GJOQ_1040_MONOMER, MetaCyc_GJOQ_1046_MONOMER, BAB2_0514, MetaCyc_GJOQ_2762_MONOMER, BAB2_0848, MetaCyc_GJOQ_3100_MONOMER, MetaCyc_GJOQ_2286_MONOMER, MetaCyc_GJOQ_2754_MONOMER, MetaCyc_GJOQ_1806_MONOMER, MetaCyc_GJOQ_1977_MONOMER